A KEGG organism pathway
Organism: Vallitalea guaymasensis (Prokaryotes > Bacteria > Clostridia > Vallitalea)
The steps and any description are KEGG's general ones. This genome's genes are matched to them by orthology.

## Reactions
  1-Acyl-sn-glycerol 3-phosphate => Phosphatidate. Phosphatidate + CoA <=> 1-Acyl-sn-glycerol 3-phosphate + Acyl-CoA (R02241, EC 2.3.1.51). Catalysed by 1-acyl-sn-glycerol-3-phosphate acyltransferase: HYG85_07365, HYG85_08875.
  Glycerol => sn-Glycerol 3-phosphate. ATP + Glycerol <=> ADP + sn-Glycerol 3-phosphate (R00847, EC 2.7.1.30). Catalysed by glycerol kinase: glpK (HYG85_05885), glpK (HYG85_06520).
  Acyl phosphate + sn-Glycerol 3-phosphate => 1-Acyl-sn-glycerol 3-phosphate. Acyl phosphate + sn-Glycerol 3-phosphate <=> 1-Acyl-sn-glycerol 3-phosphate + Orthophosphate (R12241, EC 2.3.1.275). Catalysed by acyl phosphate:glycerol-3-phosphate acyltransferase: plsY (HYG85_00025).
  1,2-Diacyl-sn-glycerol => Phosphatidate. ATP + 1,2-Diacyl-sn-glycerol <=> ADP + Phosphatidate (R02240, EC 2.7.1.107). Catalysed by diacylglycerol kinase (ATP): HYG85_15560.
  1,2-Diacyl-sn-glycerol => 3-D-Glucosyl-1,2-diacylglycerol. UDP-glucose + 1,2-Diacyl-sn-glycerol <=> UDP + 3-D-Glucosyl-1,2-diacylglycerol (R02689, EC 2.4.1.315). Catalysed by processive 1,2-diacylglycerol beta-glucosyltransferase: HYG85_07975, HYG85_07980, HYG85_13300.
  3-D-Glucosyl-1,2-diacylglycerol => Diglucosyldiacylglycerol. 3-D-Glucosyl-1,2-diacylglycerol + UDP-glucose <=> Diglucosyldiacylglycerol + UDP (R04377, EC 2.4.1.315). Catalysed by processive 1,2-diacylglycerol beta-glucosyltransferase: HYG85_07975, HYG85_07980, HYG85_13300.
  Diglucosyldiacylglycerol => Glycerophosphoglycoglycerolipid. Phosphatidylglycerol + Diglucosyldiacylglycerol <=> 1,2-Diacyl-sn-glycerol + Glycerophosphoglycoglycerolipid (R05081, EC 2.7.8.20). Catalysed by lipoteichoic acid synthase: HYG85_07985.
  Digalactosyl-diacylglycerol => 1,2-Diacyl-3-beta-D-galactosyl-sn-glycerol. Digalactosyl-diacylglycerol + H2O <=> 1,2-Diacyl-3-beta-D-galactosyl-sn-glycerol + D-Galactose (R04470, EC 3.2.1.22). Catalysed by alpha-galactosidase: HYG85_14595; alpha-galactosidase: HYG85_16210, HYG85_23435.
  alpha-Kojibiosyldiacylglycerol => Glycerophosphoglycoglycerolipid. Phosphatidylglycerol + alpha-Kojibiosyldiacylglycerol <=> 1,2-Diacyl-sn-glycerol + Glycerophosphoglycoglycerolipid (R10849, EC 2.7.8.20). Catalysed by lipoteichoic acid synthase: HYG85_07985.
  Glycerone => Glycerone phosphate. Phosphoenolpyruvate + Glycerone <=> Pyruvate + Glycerone phosphate (R01012, EC 2.7.1.121). Catalysed by phosphoenolpyruvate---glycerone phosphotransferase subunit DhaK: dhaK (HYG85_08160), dhaK (HYG85_17720), HYG85_22265; phosphoenolpyruvate---glycerone phosphotransferase subunit DhaL: dhaL (HYG85_08155), dhaL (HYG85_17725), dhaL (HYG85_22260).
  D-Glyceraldehyde <=> D-Glycerate. D-Glyceraldehyde + NAD+ + H2O <=> D-Glycerate + NADH + H+ (R01752, EC 1.2.1.3). Catalysed by aldehyde dehydrogenase (NAD+): HYG85_07360.
  D-Glycerate => 2-Phospho-D-glycerate. D-Glycerate + ATP <=> 2-Phospho-D-glycerate + ADP (R08572, EC 2.7.1.165). Catalysed by glycerate 2-kinase: HYG85_02700, HYG85_04765.
  Glycerol <=> D-Glyceraldehyde. Glycerol + NADP+ <=> D-Glyceraldehyde + NADPH + H+ (R01041, EC 1.1.1.2). Catalysed by alcohol dehydrogenase (NADP+): HYG85_04805.
  Acyl-[acyl-carrier protein] => Acyl phosphate. Acyl-[acyl-carrier protein] + Orthophosphate <=> Acyl phosphate + Acyl-carrier protein (R12240, EC 2.3.1.274). Catalysed by phosphate acyltransferase: plsX (HYG85_00135).

This pathway is Glycerolipid metabolism - Vallitalea guaymasensis.
KEGG pathway vgu00561
Class: Metabolism > Lipid metabolism
